A KEGG organism pathway
Organism: Phaenicophaeus curvirostris (chestnut-breasted malkoha) (Eukaryotes > Animals > Birds > other Neoaves)
Projected from a reference pathway through KEGG orthologs, so not all of it need apply to this organism.
Only part of this genome's gene assignments is listed here.

Reaction sequence 1:
1) Palmitoyl-CoA => trans-Hexadec-2-enoyl-CoA. Palmitoyl-CoA + FAD <=> trans-Hexadec-2-enoyl-CoA + FADH2 (R01279, EC 1.3.3.6, 1.3.8.7). Catalysed by acyl-CoA oxidase: ACOX3 (138720290), ACOX1 (138728958); acyl-CoA dehydrogenase: ACADM (138723194).
2) trans-Hexadec-2-enoyl-CoA <=> (S)-3-Hydroxyhexadecanoyl-CoA. (S)-3-Hydroxyhexadecanoyl-CoA <=> trans-Hexadec-2-enoyl-CoA + H2O (R04738, EC 4.2.1.17). Catalysed by enoyl-CoA hydratase: ECHS1 (138724020); enoyl-CoA hydratase / 3-hydroxyacyl-CoA dehydrogenase / 3,2-trans-enoyl-CoA isomerase: EHHADH (138724783); enoyl-CoA hydratase / long-chain 3-hydroxyacyl-CoA dehydrogenase: HADHA (138717231).
3) (S)-3-Hydroxyhexadecanoyl-CoA <=> 3-Oxopalmitoyl-CoA. (S)-3-Hydroxyhexadecanoyl-CoA + NAD+ <=> 3-Oxopalmitoyl-CoA + NADH + H+ (R04737, EC 1.1.1.211, 1.1.1.35). Catalysed by 3-hydroxyacyl-CoA dehydrogenase: HADH (138719939); enoyl-CoA hydratase / 3-hydroxyacyl-CoA dehydrogenase / 3,2-trans-enoyl-CoA isomerase: EHHADH; enoyl-CoA hydratase / long-chain 3-hydroxyacyl-CoA dehydrogenase: HADHA.
4) 3-Oxopalmitoyl-CoA <=> Tetradecanoyl-CoA + Acetyl-CoA. Tetradecanoyl-CoA + Acetyl-CoA <=> CoA + 3-Oxopalmitoyl-CoA (R03991, EC 2.3.1.16). Catalysed by acetyl-CoA acyltransferase 2: ACAA2 (138733618); acetyl-CoA acyltransferase: HADHB (138717242); acetyl-CoA acyltransferase 1: ACAA1 (138722186).
5) Tetradecanoyl-CoA => trans-Tetradec-2-enoyl-CoA. Tetradecanoyl-CoA + FAD <=> trans-Tetradec-2-enoyl-CoA + FADH2 (R03990, EC 1.3.3.6, 1.3.8.7). Catalysed by acyl-CoA oxidase: ACOX3, ACOX1; acyl-CoA dehydrogenase: ACADM.
6) trans-Tetradec-2-enoyl-CoA <=> (S)-3-Hydroxytetradecanoyl-CoA. (S)-3-Hydroxytetradecanoyl-CoA <=> trans-Tetradec-2-enoyl-CoA + H2O (R04740, EC 4.2.1.17). Catalysed by enoyl-CoA hydratase: ECHS1; enoyl-CoA hydratase / 3-hydroxyacyl-CoA dehydrogenase / 3,2-trans-enoyl-CoA isomerase: EHHADH; enoyl-CoA hydratase / long-chain 3-hydroxyacyl-CoA dehydrogenase: HADHA.
7) (S)-3-Hydroxytetradecanoyl-CoA <=> 3-Oxotetradecanoyl-CoA. (S)-3-Hydroxytetradecanoyl-CoA + NAD+ <=> 3-Oxotetradecanoyl-CoA + NADH (R04739, EC 1.1.1.211, 1.1.1.35). Catalysed by 3-hydroxyacyl-CoA dehydrogenase: HADH; enoyl-CoA hydratase / 3-hydroxyacyl-CoA dehydrogenase / 3,2-trans-enoyl-CoA isomerase: EHHADH; enoyl-CoA hydratase / long-chain 3-hydroxyacyl-CoA dehydrogenase: HADHA.
8) 3-Oxotetradecanoyl-CoA <=> Lauroyl-CoA + Acetyl-CoA. Lauroyl-CoA + Acetyl-CoA <=> CoA + 3-Oxotetradecanoyl-CoA (R03858, EC 2.3.1.16). Catalysed by acetyl-CoA acyltransferase 2: ACAA2; acetyl-CoA acyltransferase: HADHB; acetyl-CoA acyltransferase 1: ACAA1.
9) Lauroyl-CoA => 2-trans-Dodecenoyl-CoA. Lauroyl-CoA + FAD <=> 2-trans-Dodecenoyl-CoA + FADH2 (R03857, EC 1.3.3.6, 1.3.8.7). Catalysed by acyl-CoA oxidase: ACOX3, ACOX1; acyl-CoA dehydrogenase: ACADM.
10) 2-trans-Dodecenoyl-CoA <=> (S)-3-Hydroxydodecanoyl-CoA. (S)-3-Hydroxydodecanoyl-CoA <=> 2-trans-Dodecenoyl-CoA + H2O (R04170, EC 4.2.1.17). Catalysed by enoyl-CoA hydratase: ECHS1; enoyl-CoA hydratase / 3-hydroxyacyl-CoA dehydrogenase / 3,2-trans-enoyl-CoA isomerase: EHHADH; enoyl-CoA hydratase / long-chain 3-hydroxyacyl-CoA dehydrogenase: HADHA.
11) (S)-3-Hydroxydodecanoyl-CoA <=> 3-Oxododecanoyl-CoA. (S)-3-Hydroxydodecanoyl-CoA + NAD+ <=> 3-Oxododecanoyl-CoA + NADH + H+ (R04741, EC 1.1.1.211, 1.1.1.35). Catalysed by 3-hydroxyacyl-CoA dehydrogenase: HADH; enoyl-CoA hydratase / 3-hydroxyacyl-CoA dehydrogenase / 3,2-trans-enoyl-CoA isomerase: EHHADH; enoyl-CoA hydratase / long-chain 3-hydroxyacyl-CoA dehydrogenase: HADHA.
12) 3-Oxododecanoyl-CoA <=> Decanoyl-CoA + Acetyl-CoA. Decanoyl-CoA + Acetyl-CoA <=> CoA + 3-Oxododecanoyl-CoA (R04742, EC 2.3.1.16). Catalysed by acetyl-CoA acyltransferase 2: ACAA2; acetyl-CoA acyltransferase: HADHB; acetyl-CoA acyltransferase 1: ACAA1.
13) Decanoyl-CoA => trans-Dec-2-enoyl-CoA. Decanoyl-CoA + FAD <=> trans-Dec-2-enoyl-CoA + FADH2 (R04754, EC 1.3.3.6, 1.3.8.7). Catalysed by acyl-CoA oxidase: ACOX3, ACOX1; acyl-CoA dehydrogenase: ACADM.
14) trans-Dec-2-enoyl-CoA <=> (S)-Hydroxydecanoyl-CoA. (S)-Hydroxydecanoyl-CoA <=> trans-Dec-2-enoyl-CoA + H2O (R04744, EC 4.2.1.17). Catalysed by enoyl-CoA hydratase: ECHS1; enoyl-CoA hydratase / 3-hydroxyacyl-CoA dehydrogenase / 3,2-trans-enoyl-CoA isomerase: EHHADH; enoyl-CoA hydratase / long-chain 3-hydroxyacyl-CoA dehydrogenase: HADHA.
15) (S)-Hydroxydecanoyl-CoA <=> 3-Oxodecanoyl-CoA. (S)-Hydroxydecanoyl-CoA + NAD+ <=> 3-Oxodecanoyl-CoA + NADH + H+ (R04743, EC 1.1.1.211, 1.1.1.35). Catalysed by 3-hydroxyacyl-CoA dehydrogenase: HADH; enoyl-CoA hydratase / 3-hydroxyacyl-CoA dehydrogenase / 3,2-trans-enoyl-CoA isomerase: EHHADH; enoyl-CoA hydratase / long-chain 3-hydroxyacyl-CoA dehydrogenase: HADHA.
16) 3-Oxodecanoyl-CoA <=> Octanoyl-CoA + Acetyl-CoA. Octanoyl-CoA + Acetyl-CoA <=> CoA + 3-Oxodecanoyl-CoA (R03778, EC 2.3.1.16). Catalysed by acetyl-CoA acyltransferase 2: ACAA2; acetyl-CoA acyltransferase: HADHB; acetyl-CoA acyltransferase 1: ACAA1.
17) Octanoyl-CoA => trans-Oct-2-enoyl-CoA. Octanoyl-CoA + FAD <=> trans-Oct-2-enoyl-CoA + FADH2 (R03777, EC 1.3.3.6, 1.3.8.7). Catalysed by acyl-CoA oxidase: ACOX3, ACOX1; acyl-CoA dehydrogenase: ACADM.
18) trans-Oct-2-enoyl-CoA <=> (S)-3-Hydroxyoctanoyl-CoA. (S)-3-Hydroxyoctanoyl-CoA <=> trans-Oct-2-enoyl-CoA + H2O (R04746, EC 4.2.1.17). Catalysed by enoyl-CoA hydratase: ECHS1; enoyl-CoA hydratase / 3-hydroxyacyl-CoA dehydrogenase / 3,2-trans-enoyl-CoA isomerase: EHHADH; enoyl-CoA hydratase / long-chain 3-hydroxyacyl-CoA dehydrogenase: HADHA.
19) (S)-3-Hydroxyoctanoyl-CoA <=> 3-Oxooctanoyl-CoA. (S)-3-Hydroxyoctanoyl-CoA + NAD+ <=> 3-Oxooctanoyl-CoA + NADH + H+ (R04745, EC 1.1.1.211, 1.1.1.35). Catalysed by 3-hydroxyacyl-CoA dehydrogenase: HADH; enoyl-CoA hydratase / 3-hydroxyacyl-CoA dehydrogenase / 3,2-trans-enoyl-CoA isomerase: EHHADH; enoyl-CoA hydratase / long-chain 3-hydroxyacyl-CoA dehydrogenase: HADHA.
20) 3-Oxooctanoyl-CoA <=> Hexanoyl-CoA + Acetyl-CoA. Hexanoyl-CoA + Acetyl-CoA <=> CoA + 3-Oxooctanoyl-CoA (R04747, EC 2.3.1.16). Catalysed by acetyl-CoA acyltransferase 2: ACAA2; acetyl-CoA acyltransferase: HADHB; acetyl-CoA acyltransferase 1: ACAA1.
21) Hexanoyl-CoA => trans-Hex-2-enoyl-CoA. Hexanoyl-CoA + FAD <=> trans-Hex-2-enoyl-CoA + FADH2 (R04751, EC 1.3.3.6, 1.3.8.1, 1.3.8.5, 1.3.8.7). Catalysed by acyl-CoA oxidase: ACOX3, ACOX1; butyryl-CoA dehydrogenase: ACADS (138728251); acyl-CoA dehydrogenase: ACADM; short-chain 2-methylacyl-CoA dehydrogenase: ACADSB (138724334).
22) trans-Hex-2-enoyl-CoA <=> (S)-Hydroxyhexanoyl-CoA. (S)-Hydroxyhexanoyl-CoA <=> trans-Hex-2-enoyl-CoA + H2O (R04749, EC 4.2.1.17). Catalysed by enoyl-CoA hydratase: ECHS1; enoyl-CoA hydratase / 3-hydroxyacyl-CoA dehydrogenase / 3,2-trans-enoyl-CoA isomerase: EHHADH; enoyl-CoA hydratase / long-chain 3-hydroxyacyl-CoA dehydrogenase: HADHA.
23) (S)-Hydroxyhexanoyl-CoA <=> 3-Oxohexanoyl-CoA. (S)-Hydroxyhexanoyl-CoA + NAD+ <=> 3-Oxohexanoyl-CoA + NADH + H+ (R04748, EC 1.1.1.211, 1.1.1.35). Catalysed by 3-hydroxyacyl-CoA dehydrogenase: HADH; enoyl-CoA hydratase / 3-hydroxyacyl-CoA dehydrogenase / 3,2-trans-enoyl-CoA isomerase: EHHADH; enoyl-CoA hydratase / long-chain 3-hydroxyacyl-CoA dehydrogenase: HADHA.
24) 3-Oxohexanoyl-CoA <=> Butanoyl-CoA + Acetyl-CoA. Acetyl-CoA + Butanoyl-CoA <=> CoA + 3-Oxohexanoyl-CoA (R01177, EC 2.3.1.16). Catalysed by acetyl-CoA acyltransferase 2: ACAA2; acetyl-CoA acyltransferase: HADHB; acetyl-CoA acyltransferase 1: ACAA1.
25) Butanoyl-CoA => Crotonoyl-CoA. Butanoyl-CoA + FAD <=> FADH2 + Crotonoyl-CoA (R01175, EC 1.3.3.6, 1.3.8.1, 1.3.8.7). Catalysed by acyl-CoA oxidase: ACOX3, ACOX1; butyryl-CoA dehydrogenase: ACADS; acyl-CoA dehydrogenase: ACADM; short-chain 2-methylacyl-CoA dehydrogenase: ACADSB.
26) Crotonoyl-CoA <=> (S)-3-Hydroxybutanoyl-CoA. (S)-3-Hydroxybutanoyl-CoA <=> Crotonoyl-CoA + H2O (R03026, EC 4.2.1.17). Catalysed by enoyl-CoA hydratase: ECHS1; enoyl-CoA hydratase / 3-hydroxyacyl-CoA dehydrogenase / 3,2-trans-enoyl-CoA isomerase: EHHADH; enoyl-CoA hydratase / long-chain 3-hydroxyacyl-CoA dehydrogenase: HADHA.
27) (S)-3-Hydroxybutanoyl-CoA <=> Acetoacetyl-CoA. (S)-3-Hydroxybutanoyl-CoA + NAD+ <=> Acetoacetyl-CoA + NADH + H+ (R01975, EC 1.1.1.35). Catalysed by 3-hydroxyacyl-CoA dehydrogenase: HADH; enoyl-CoA hydratase / 3-hydroxyacyl-CoA dehydrogenase / 3,2-trans-enoyl-CoA isomerase: EHHADH.
28) Acetoacetyl-CoA <=> Acetyl-CoA. 2 Acetyl-CoA <=> CoA + Acetoacetyl-CoA (R00238, EC 2.3.1.16). Catalysed by acetyl-CoA acyltransferase 2: ACAA2; acetyl-CoA acyltransferase: HADHB; acetyl-CoA acyltransferase 1: ACAA1.

Further reactions:
  Hexadecanoic acid <=> Palmitoyl-CoA. ATP + Hexadecanoic acid + CoA <=> AMP + Palmitoyl-CoA + Diphosphate (R01280, EC 6.2.1.3). Catalysed by long-chain-fatty-acid---CoA ligase: ACSL1 (138720090), ACSL5 (138723918), ACSL3 (138724839), ACSL4 (138726242), ACSL6 (138727191).
  L-Palmitoylcarnitine => Palmitoyl-CoA. Palmitoyl-CoA + L-Carnitine <=> CoA + L-Palmitoylcarnitine (R01923, EC 2.3.1.21). Catalysed by carnitine O-palmitoyltransferase 1, liver isoform: CPT1A (138721115); carnitine O-palmitoyltransferase 2: CPT2 (138723768); carnitine O-palmitoyltransferase 1, muscle isoform: CPT1B (138735052).
  cis,cis-3,6-Dodecadienoyl-CoA <=> trans,cis-Lauro-2,6-dienoyl-CoA (R04756, EC 5.3.3.8). Catalysed by enoyl-CoA hydratase / 3-hydroxyacyl-CoA dehydrogenase / 3,2-trans-enoyl-CoA isomerase: EHHADH.
  Primary alcohol <=> Aldehyde. Primary alcohol + NAD+ <=> Aldehyde + NADH + H+ (R00623, EC 1.1.1.1). Catalysed by S-(hydroxymethyl)glutathione dehydrogenase / alcohol dehydrogenase: 138719961.
  Aldehyde <=> Fatty acid. Aldehyde + NAD+ + H2O <=> Fatty acid + NADH + H+ (R00631, EC 1.2.1.3). Catalysed by aldehyde dehydrogenase (NAD+): 138729465; aldehyde dehydrogenase family 9 member A1: ALDH9A1 (138723543).
  Fatty acid => omega-Hydroxy fatty acid. Fatty acid + Oxygen + [Reduced NADPH---hemoprotein reductase] <=> omega-Hydroxy fatty acid + [Oxidized NADPH---hemoprotein reductase] + H2O (R01348, EC 1.14.14.80). Catalysed by long-chain fatty acid omega-monooxygenase: CYP2U1 (138719635).

This pathway is Fatty acid degradation - Phaenicophaeus curvirostris (chestnut-breasted malkoha).
KEGG pathway pcur00071
Class: Metabolism > Lipid metabolism

Modules complete in this genome:
  beta-Oxidation, acyl-CoA synthesis (M00086)
  beta-Oxidation (M00087)
